Corynebacterium-Pseudopelargi (paromita98/RECONSTRUCTION-OF-GENOME-SCALE-METABOLIC-MODEL): mevalonate pathway III (archaea)
Organism: Corynebacterium pseudopelargi
4 reactions.

1. Acetyl-CoA:acetyl-CoA C-acetyltransferase (rxn00178_c0), EC 2.3.1.16, 2.3.1.9
   2 Acetyl-CoA <-> CoA + Acetoacetyl-CoA  (cytosol)

2. Isopentenyl-diphosphate delta3-delta2-isomerase (rxn00830_c0), EC 5.3.3.2
   Isopentenyldiphosphate <-> DMAPP  (cytosol)

3. butanoyl-CoA:acetyl-CoA C-butanoyltransferase (rxn00874_c0), EC 2.3.1.16, 2.3.1.9
   Acetyl-CoA + Butyryl-CoA <-> CoA + 3-Oxohexanoyl-CoA  (cytosol)

4. Isopentenyl phosphate isomerase (rxn13773_c0), EC 5.3.3.2
   Isopentenyl phosphate <-> DMAP  (cytosol)